# RNA processing > organelle machinery > RNA modification > rRNA methylation

Organism: Zea mays
Source: MapMan bin assignment (PLAZA 5.0)

RNA processing > organelle machinery > RNA modification > rRNA methylation > rRNA methyltransferase (CMAL) (1):
LOC103626596

Identifier: 16.11.3.2
Parent bin: RNA processing > organelle machinery > RNA modification
Child terms with annotated genes: RNA processing > organelle machinery > RNA modification > rRNA methylation > rRNA methyltransferase (CMAL) (1)
